Organism: Paracoccus thiocyanatus. Proteins placed by automatic annotation (unreviewed entries).

Member: thymidylate synthase (FAD) (EC 2.1.1.148). Genes: thyX (DIE28_06870, A0A3D8PDU6)
  dUMP + (6R)-5,10-methylene-5,6,7,8-tetrahydrofolate + NADPH + H(+) = dTMP + (6S)-5,6,7,8-tetrahydrofolate + NADP(+) [RHEA:29043]

Pathway: dTTP biosynthesis (pyrimidine metabolism) in Paracoccus thiocyanatus.
